Piedraia hortae CBS 480.64 v1.1 (Pieho1_1)
==========================================

Carbohydrate-active enzymes of this genome, by CAZy family (JGI protein ids).
Taxonomy ID: 1314780
Lineage: cellular organisms; Eukaryota; Opisthokonta; Fungi; Dikarya; Ascomycota; saccharomyceta; Pezizomycotina; leotiomyceta; dothideomyceta; Dothideomycetes; Dothideomycetidae; Capnodiales; Piedraiaceae; Piedraia; Piedraia hortae
PMID: 32206138
Glycoside Hydrolases (GH) in 95 proteins; GlycosylTransferases (GT) in 69 proteins; Carbohydrate Esterases (CE) in 7 proteins; Auxiliary Activitys (AA) in 17 proteins; Carbohydrate-Binding Modules (CBM) in 18 proteins

GH2 (2): 153085; 254140
GH3 (1): 283353
GH5 (7): 260152; 216454; 215442; 222837; 259360; 201753; 298578
GH13 (4): 258238; 245718; 221631; 271271
GH13+GH133 (1): 276461
GH13+GT5 (1): 217778
GH15 (1): 219238
GH16 (12): 214556; 260642; 177238; 275293; 261053; 281096; 258806; 196971; 198009; 262809; 271800; 268364
GH17 (5): 213668; 256203; 280143; 283520; 213624
GH18 (4): 210898; 256122; 296643; 220779
GH20 (1): 97460
GH25 (5): 280851; 257394; 218155; 197979; 220397
GH27 (1): 283404
GH31 (2): 258604; 256285
GH31+CBM20+GH31 (2): 274729; 215017
GH32 (2): 261165; 257753
GH38 (1): 261168
GH39 (2): 269147; 278996
GH43 (5): 272709; 31494; 283877; 283617; 25650
GH47 (7): 255902; 274315; 243460; 254819; 267268; 281018; 251182
GH55 (1): 262416
GH63 (1): 215633
GH64 (1): 255226
GH65+CBMnc (1): 258054
GH71 (1): 254126
GH72 (3): 194181; 260016; 292022
GH72+CBM43 (1): 243678
GH76 (2): 197510; 197699
GH79 (1): 290154
GH81 (1): 257678
GH125 (2): 218196; 282082
GH128 (4): 222191; 256338; 283010; 220726
GH132 (1): 260032
GH152 (1): 299293
GHnc (4): 213308; 241805; 275227; 225266
GT1 (3): 275722; 299269; 209586
GT2 (12): 223666; 258429; 255188; 276047; 213052; 211857; 281155; 256766; 192255; 257033; 208545; 258467
GT3 (1): 6276
GT4 (3): 281764; 279873; 278952
GT8 (3): 207152; 222294; 259810
GT15 (3): 282487; 226975; 231457
GT17 (1): 259025
GT20 (3): 282971; 269263; 292725
GT21 (1): 282503
GT22 (4): 222878; 254357; 216274; 283531
GT24 (1): 259386
GT32 (3): 114285; 279791; 244499
GT33 (1): 260307
GT34 (3): 231566; 291676; 197211
GT35 (1): 232412
GT39 (3): 213130; 282820; 257085
GT41 (1): 256810
GT48 (1): 243682
GT50 (1): 260934
GT57 (2): 256013; 259168
GT58 (1): 214141
GT59 (1): 254551
GT62 (4): 171656; 215931; 283663; 225265
GT66 (1): 259145
GT69 (1): 256886
GT71 (1): 259458
GT76 (1): 217721
GT90 (3): 278277; 223764; 260336
GTnc (4): 23665; 256071; 259821; 255552
CE3 (1): 254837
CE16 (4): 208290; 283412; 276511; 219555
CEnc (2): 258255; 94772
AA1 (8): 280794; 282233; 264729; 271007; 217734; 299934; 257639; 99316
AA2 (2): 257652; 202464
AA6 (1): 221553
AA11 (5): 212285; 239327; 259677; 212580; 259721
CBM18 (1): 211715
CBM18+GH16 (1): 220055
CBM18+GHnc (1): 259012
CBM20 (1): 271559
CBM20+AA1 (1): 254124
CBM21 (2): 277805; 212807
CBM48 (2): 277411; 281192
CBM48+GH13 (1): 270089
CBM50 (3): 205921; 223512; 193371
CBM52 (1): 271467